Carbohydrate-active enzymes of one genome, by CAZy family (locus or protein name [GenBank protein]).
Glycoside Hydrolases (GH) in 39 proteins; GlycosylTransferases (GT) in 38 proteins; Carbohydrate Esterases (CE) in 7 proteins; Carbohydrate-Binding Modules (CBM) in 5 proteins

GH1
  GHV40_17110 [QMV03092.1]
GH2
  GHV40_15435 [QMV02783.1]
  GHV40_15690 [QMV02831.1]
GH3
  GHV40_08085 [QMV01438.1]
  GHV40_11755 [QMV02111.1]
  GHV40_19600 [QMV03550.1]
GH4
  GHV40_17625 (MelA) [QMV03186.1]
  GHV40_09840 [QMV01762.1]
  GHV40_17230 (MelA) [QMV03116.1]
GH8
  GHV40_17455 [QMV03156.1]
GH13
  GHV40_17165 [QMV03103.1]
  GHV40_17080 [QMV03086.1]
GH16
  GHV40_02240 [QMV00388.1]
GH20
  GHV40_15185 [QMV02742.1]
GH23
  GHV40_13130 [QMV02365.1]
  GHV40_04310 [QMV00758.1]
  GHV40_08845 [QMV01581.1]
  GHV40_21650 [QMV03934.1]
GH25
  GHV40_00490 [QMV00057.1]
GH29
  GHV40_17435 (fragment) [QMV04198.1]
GH32
  GHV40_16090 [QMV02908.1]
GH38
  GHV40_11080 [QMV01985.1]
  GHV40_17335 [QMV03135.1]
GH42
  GHV40_12530 [QMV02256.1]
GH43+CBM91
  GHV40_00220 [QMV00006.1]
GH51
  GHV40_09740 [QMV01743.1]
GH63
  GHV40_11715 [QMV02103.1]
GH103
  GHV40_04020 [QMV00708.1]
  GHV40_15250 [QMV04172.1]
GH108
  GHV40_15815 [QMV02856.1]
  GHV40_01155 [QMV00179.1]
  GHV40_14200 [QMV02559.1]
GH127
  GHV40_01705 [QMV00285.1]
GH165
  GHV40_16100 [QMV02909.1]
GH171
  GHV40_13560 [QMV02445.1]
GH172
  GHV40_14750 [QMV02663.1]
GHnc
  GHV40_13425 [QMV02419.1]
GT1
  GHV40_12800 [QMV02304.1]
GT2
  GHV40_02215 [QMV00383.1]
  GHV40_11585 [QMV02078.1]
  GHV40_21690 [QMV03940.1]
  GHV40_17465 (BcsA) [QMV03158.1]
  GHV40_02185 [QMV00377.1]
  GHV40_07105 [QMV01259.1]
  GHV40_20315 [QMV03684.1]
  GHV40_16995 [QMV04193.1]
  GHV40_09660 [QMV01730.1]
  GHV40_02190 [QMV00378.1]
  GHV40_21000 [QMV03814.1]
  GHV40_20310 [QMV03683.1]
  GHV40_17740 [QMV03209.1]
  GHV40_18005 [QMV03259.1]
GT4
  GHV40_08095 [QMV01440.1]
  GHV40_18010 [QMV03260.1]
  GHV40_21725 [QMV03947.1]
  GHV40_18000 [QMV03258.1]
  GHV40_07110 [QMV01260.1]
  GHV40_12725 [QMV02289.1]
  GHV40_12860 [QMV02314.1]
GT5
  GHV40_07160 (GlgA) [QMV04075.1]
GT8
  GHV40_21180 [QMV03847.1]
  GHV40_05360 [QMV00947.1]
GT19
  GHV40_12550 [QMV02260.1]
GT26
  GHV40_20320 [QMV03685.1]
GT28
  GHV40_07510 (MurG) [QMV01331.1]
GT32
  GHV40_21175 [QMV03846.1]
GT35
  GHV40_07145 (GlgP) [QMV01265.1]
GT51
  GHV40_21860 [QMV03970.1]
  GHV40_07655 [QMV01356.1]
  GHV40_10655 [QMV01909.1]
  GHV40_17980 (PbpC) [QMV03254.1]
  GHV40_01870 (MtgA) [QMV03992.1]
GT119
  GHV40_07505 [QMV01330.1]
GT121
  GHV40_21185 [QMV03848.1]
GTnc
  GHV40_02225 [QMV00385.1]
CE4
  GHV40_08915 [QMV01594.1]
  GHV40_17795 (PuuE) [QMV03219.1]
  GHV40_06060 (PuuE) [QMV01069.1]
CE9
  GHV40_13160 (NagA) [QMV02371.1]
  GHV40_14830 [QMV02678.1]
  GHV40_13410 [QMV02416.1]
CE11
  GHV40_07570 [QMV01341.1]
CBM48+GH13
  GHV40_07170 (GlgX) [QMV01269.1]
  GHV40_07150 (GlgB) [QMV01266.1]
CBM50
  GHV40_15485 [QMV02792.1]
  GHV40_11190 [QMV02005.1]

Name of this entry: Devosia sp. D6-9.